Organism: Klebsiella terrigena. Proteins placed by automatic annotation (unreviewed entries).

Sub-pathway: glutathione from L-cysteine and L-glutamate
Step 1 of 2: glutamate--cysteine ligase (EC 6.3.2.2). Genes: gshA (NCTC9997_01505, A0A6D1S1R4)
  L-cysteine + L-glutamate + ATP = gamma-L-glutamyl-L-cysteine + ADP + phosphate + H(+) [RHEA:13285]
Step 2 of 2: glutathione synthase (EC 6.3.2.3). Genes: gshB (NCTC9997_01108, A0A1V2BLK2)
  gamma-L-glutamyl-L-cysteine + glycine + ATP = glutathione + ADP + phosphate + H(+) [RHEA:13557]

Pathway: glutathione biosynthesis (sulfur metabolism) in Klebsiella terrigena.
